Organism: Empedobacter tilapiae. Proteins placed by automatic annotation (unreviewed entries).

Sub-pathway: (R)-pantoate from 3-methyl-2-oxobutanoate
Step 1 of 2: 3-methyl-2-oxobutanoate hydroxymethyltransferase (EC 2.1.2.11). Genes: panB (E4J94_08155, A0A4Z1BN12)
  (6R)-5,10-methylene-5,6,7,8-tetrahydrofolate + 3-methyl-2-oxobutanoate + H2O = 2-dehydropantoate + (6S)-5,6,7,8-tetrahydrofolate [RHEA:11824]
Step 2 of 2: 2-dehydropantoate 2-reductase (EC 1.1.1.169). Genes: E4J94_05095 (A0A4Z1BPA1)
  (R)-pantoate + NADP(+) = 2-dehydropantoate + NADPH + H(+) [RHEA:16233]

Sub-pathway: beta-alanine from L-aspartate
Step 1 of 1: aspartate 1-decarboxylase (EC 4.1.1.11). Genes: panD (E4J94_09475, A0A4Z1BP93)
  L-aspartate + H(+) = beta-alanine + CO2 [RHEA:19497]

Sub-pathway: (R)-pantothenate from (R)-pantoate and beta-alanine
Step 1 of 1: pantoate--beta-alanine ligase (AMP-forming) (EC 6.3.2.1). Genes: panC (E4J94_09480, A0A4Z1BLP9)
  (R)-pantoate + beta-alanine + ATP = (R)-pantothenate + AMP + diphosphate + H(+) [RHEA:10912]

Pathway: (R)-pantothenate biosynthesis (cofactor biosynthesis) in Empedobacter tilapiae.
